UMP biosynthesis via salvage pathway in Paenactinomyces guangxiensis

Class: Pyrimidine metabolism. Proteins placed by automatic annotation (unreviewed entries).

Sub-pathway: UMP from uracil
Step 1 of 1: uracil phosphoribosyltransferase (EC 2.4.2.9). Genes: upp (H1191_16805, A0A7W1WTX3)
  UMP + diphosphate = 5-phospho-alpha-D-ribose 1-diphosphate + uracil [RHEA:13017]

Sub-pathway: UMP from uridine
Step 1 of 1: uridine/cytidine kinase (EC 2.7.1.48). Genes: udk (H1191_11090, A0A7W2A960)
  uridine + ATP = UMP + ADP + H(+) [RHEA:16825]
  cytidine + ATP = CMP + ADP + H(+) [RHEA:24674]
